Pathway: Biotin metabolism - Candidatus Nitrosocaldus cavascurensis
KEGG pathway ncv00780
Organism: Candidatus Nitrosocaldus cavascurensis (Prokaryotes > Archaea > Nitrososphaerota > Nitrosocaldus)
Derived from the reference map by orthology, which does not show that the pathway is active here.
Class: Metabolism > Metabolism of cofactors and vitamins

Biotin (vitamin H or vitamin B7) is the essential cofactor of biotin-dependent carboxylases, such as pyruvate carboxylase and acetyl-CoA carboxylase. Mammals cannot synthesize biotin, while in bacteria, fungi, and plants it is synthesized from pimelate thioester through different pathways. In E. coli and many organisms, pimelate thioester is derived from malonyl-ACP. The pathway starts with the methylation to malonyl-ACP methyl ester, followed by the fatty acid chain elongation cycle to form pimeloyl-ACP methyl ester, which is then demethylated to form pimeloyl-ACP. Pimeloyl-ACP is converted to biotin through the final four steps in the biotin bicyclic ring assembly, which are conserved among biotin-producing organisms. In B. subtilis, biotin is derived from pimeloyl-ACP formed by oxidative cleavage of long-chain acyl-ACPs. Some bacteria synthesize biotin from pimeloyl-CoA derived from pimelate. Biotin is covalently attached to biotin-dependent carboxylase by biotin protein ligase, also known as holocarboxylase synthase in mammals, to form an active holocarboxylase. After degradation of the biotinylated carboxylase into biocytin, it is further degraded by biotinidase to release free biotin, which is recycled in holocarboxylase synthesis. Biotin is catabolized by beta-oxidation of the valeric acid side chain or oxidation of sulfur in the heterocyclic ring.

## Biotin biosynthesis, pimeloyl-ACP/CoA => biotin (module M00123, partly present)
Step 1: Pimeloyl-[acyl-carrier protein] => 8-Amino-7-oxononanoate. Reaction R10124. No gene is listed for this step.
Step 2: New starting compound: Pimeloyl-CoA => 8-Amino-7-oxononanoate. Reaction R03210. No gene is listed for this step.
Step 3: 8-Amino-7-oxononanoate => 7,8-Diaminononanoate. S-Adenosyl-L-methionine + 8-Amino-7-oxononanoate <=> S-Adenosyl-4-methylthio-2-oxobutanoate + 7,8-Diaminononanoate (R03231, EC 2.6.1.62). Catalysed by adenosylmethionine---8-amino-7-oxononanoate aminotransferase: bioA (NCAV_1422).
Step 4: 7,8-Diaminononanoate => Dethiobiotin. ATP + 7,8-Diaminononanoate + CO2 <=> ADP + Orthophosphate + Dethiobiotin (R03182, EC 6.3.3.3). Catalysed by dethiobiotin synthetase: bioD (NCAV_1420).
Step 5: Dethiobiotin => Biotin. Dethiobiotin + Sulfur donor + 2 S-Adenosyl-L-methionine + 2 e- + 2 H+ <=> Biotin + 2 L-Methionine + 2 5'-Deoxyadenosine (R01078, EC 2.8.1.6). Catalysed by biotin synthase: bioB (NCAV_0803).

## Further reactions
* 3-Ketoglutaryl-[acp] methyl ester => 3-Hydroxyglutaryl-[acp] methyl ester. 3-Ketoglutaryl-[acp] methyl ester + NADPH + H+ <=> 3-Hydroxyglutaryl-[acp] methyl ester + NADP+ (R10116, EC 1.1.1.100). Catalysed by 3-oxoacyl-[acyl-carrier protein] reductase: NCAV_1460.
* 3-Ketopimeloyl-[acp] methyl ester => 3-Hydroxypimeloyl-[acp] methyl ester. 3-Ketopimeloyl-[acp] methyl ester + NADPH + H+ <=> 3-Hydroxypimeloyl-[acp] methyl ester + NADP+ (R10120, EC 1.1.1.100). Catalysed by 3-oxoacyl-[acyl-carrier protein] reductase: NCAV_1460.
* 8-Amino-7-(carboxyamino)nonanoate => Dethiobiotin. 8-Amino-7-(carboxyamino)nonanoate + ATP <=> Dethiobiotin + ADP + Orthophosphate (R12934, EC 6.3.3.3). Catalysed by dethiobiotin synthetase: bioD.
* Biotin => Biotinyl-5'-AMP. ATP + Biotin <=> Diphosphate + Biotinyl-5'-AMP (R01074, EC 6.3.4.15). Catalysed by BirA family transcriptional regulator, biotin operon repressor / biotin---[acetyl-CoA-carboxylase] ligase: birA (NCAV_0945).
* Biotinyl-5'-AMP => Holo-[carboxylase]. Biotinyl-5'-AMP + Apo-[carboxylase] <=> AMP + Holo-[carboxylase] (R05145, EC 6.3.4.15). Catalysed by BirA family transcriptional regulator, biotin operon repressor / biotin---[acetyl-CoA-carboxylase] ligase: birA.
